Glutathione metabolism in Passerina amoena

Class: Sulfur metabolism. Proteins placed by automatic annotation (unreviewed entries).

Member: gamma-glutamyltransferase (EC 2.3.2.2); glutathione gamma-glutamate hydrolase (EC 3.4.19.13). Genes: Ggt7 (PASAMO_R00723, A0A852CX84)
  an N-terminal (5-L-glutamyl)-[peptide] + an alpha-amino acid = 5-L-glutamyl amino acid + an N-terminal L-alpha-aminoacyl-[peptide] [RHEA:23904]
  an S-substituted glutathione + H2O = an S-substituted L-cysteinylglycine + L-glutamate [RHEA:59468]
  glutathione + H2O = L-cysteinylglycine + L-glutamate [RHEA:28807]
Member: glutathione gamma-glutamate hydrolase (EC 3.4.19.13); gamma-glutamyltransferase (EC 2.3.2.2). Genes: Ggt1 (PASAMO_R05069, A0A852DD24)
  glutathione + H2O = L-cysteinylglycine + L-glutamate [RHEA:28807]
  an N-terminal (5-L-glutamyl)-[peptide] + an alpha-amino acid = 5-L-glutamyl amino acid + an N-terminal L-alpha-aminoacyl-[peptide] [RHEA:23904]
  an S-substituted glutathione + H2O = an S-substituted L-cysteinylglycine + L-glutamate [RHEA:59468]
Member: glutathione gamma-glutamate hydrolase (EC 3.4.19.13); gamma-glutamyltransferase (EC 2.3.2.2). Genes: Ggt5 (PASAMO_R09405, A0A852DFK5)
  glutathione + H2O = L-cysteinylglycine + L-glutamate [RHEA:28807]
  an S-substituted glutathione + H2O = an S-substituted L-cysteinylglycine + L-glutamate [RHEA:59468]
  an N-terminal (5-L-glutamyl)-[peptide] + an alpha-amino acid = 5-L-glutamyl amino acid + an N-terminal L-alpha-aminoacyl-[peptide] [RHEA:23904]
